Organism: Desmonostoc muscorum LEGE 12446. Proteins placed by automatic annotation (unreviewed entries).

Sub-pathway: UMP from uracil
Step 1 of 1: uracil phosphoribosyltransferase (EC 2.4.2.9). Genes: upp (IQ276_14335, A0A8J7DGL7)
  UMP + diphosphate = 5-phospho-alpha-D-ribose 1-diphosphate + uracil [RHEA:13017]

Pathway: UMP biosynthesis via salvage pathway (pyrimidine metabolism) in Desmonostoc muscorum LEGE 12446.
